Fatty acid beta-oxidation in Paenibacillus albiflavus

Class: Lipid metabolism. Proteins placed by automatic annotation (unreviewed entries).

Member: 3-hydroxyacyl-CoA dehydrogenase (EC 1.1.1.35). Genes: E0485_21535 (A0A4R4E332)
  a (3S)-3-hydroxyacyl-CoA + NAD(+) = a 3-oxoacyl-CoA + NADH + H(+) [RHEA:22432]
